AGORA2 Bifidobacterium animalis subsp animalis ATCC 27672: Inositol phosphate metabolism
Organism: Bifidobacterium animalis subsp animalis ATCC 27672
4 reactions and 2 genes.

1. Myo-inositol-1-phosphate isomerase, EC 5.5.1.4
   1D-myo-inositol 1-phosphate(2-) ⇌ D-Glucose 6-phosphate  (cytosol)
   Genes: BAAA27672_RS01255

2. Myo-Inositol 1-Phosphatase, EC 3.1.3.25
   H2O + 1D-myo-inositol 1-phosphate(2-) → myo-inositol + phosphate  (cytosol)
   Genes: BAAA27672_RS07980

3. Myo-Inositol 3-Phosphatase, EC 3.1.3.25
   H2O + 1D-myo-inositol 3-phosphate(2-) → myo-inositol + phosphate  (cytosol)
   Genes: BAAA27672_RS07980

4. Myo-Inositol 4-Phosphatase, EC 3.1.3.25
   H2O + 1D-myo-inositol 4-phosphate(2-) → myo-inositol + phosphate  (cytosol)
   Genes: BAAA27672_RS07980